Protein modification > methylation > type-II arginine N-methyltransferase (PRMT7)
Eragrostis curvula, MapMan bin assignment (PLAZA 5.0)

Identifier: 18.10.3
Parent bin: Protein modification > methylation

Genes assigned to this bin (2):
- EJB05_53346
- EJB05_46632
